Regulatory network of nutrient accumulation

Organism: Cynara cardunculus var. scolymus
Source: Plant Reactome R-CCD-9626305

Inferred computationally, by protein orthology, from the curated rice pathway; names of forms and residue numbers follow that pathway's proteins.

Part of: Seed development
Sub-pathways:
- Starch biosynthesis

Steps (the source gives no order; links and order are inferred where one step's product is used by another):

Reaction 1: Physical interaction of GPA3 with VPS9A
Reaction: Ccrd_014193 [trans-Golgi network membrane] + Homologues of VPS9a [cytosol] → GPA3-VPS9a complex [trans-Golgi network membrane]
Where:
  Homologues of VPS9a = any of Ccrd_011866, Ccrd_014739
  GPA3-VPS9a complex = complex of Ccrd_014193, Homologues of VPS9a
Followed by: step 2, step 3

Reaction 2: Conversion of Rab5a:GDP into Rab5a:GTP
Reaction: Rab5a:GDP [Golgi-associated vesicle] + GTP [cytosol] → Rab5a:GTP [Golgi-associated vesicle] + GDP [cytosol]
Positive regulators: GPA3-VPS9a complex [trans-Golgi network membrane]
Where:
  Rab5a:GDP = complex of Homologues of Rab5a, GDP
  Homologues of Rab5a = any of Ccrd_012943, Ccrd_012941
  Rab5a:GTP = complex of Homologues of Rab5a, GTP
Followed by: step 3

Reaction 3: Physical interaction of GPA3 with Rab5a via VPS9a
Reaction: GPA3-VPS9a complex [trans-Golgi network membrane] + Rab5a:GTP [Golgi-associated vesicle] → GPA3-VPS9a-Rab5a:GTP [Golgi-associated vesicle]
Where:
  GPA3-VPS9a-Rab5a:GTP = complex of GPA3-VPS9a complex, Rab5a:GTP

Reaction 4: Synthesis of highly branched alpha-glucan
Reaction: a 1,4-alpha-D-glucan → a 1,4-alpha-D-glucan
Takes place in: plastid stroma
Enzyme or catalyst: BE, 1,4-alpha-glucan branching enzyme activity (EC 2.4.1.18)
Where:
  a 1,4-alpha-D-glucan = (1->4)-alpha-D-glucan
  BE = any of Ccrd_016518, Ccrd_003341
Followed by: step 7, step 5

Reaction 5: Synthesis of amylose
Reaction: ADP-alpha-D-glucose + a 1,4-alpha-D-glucan → ADP + amylose
Takes place in: plastid stroma
Enzyme or catalyst: Ccrd_025454, alpha-1,4-glucan glucosyltransferase (NDP-glucose donor) activity (EC 2.4.1.242)
Where:
  ADP-alpha-D-glucose = ADP alpha-D-glucoside
Followed by: step 6

Reaction 6: Conversion of amylose to amylopectin
Reaction: amylose → amylopectin
Takes place in: plastid stroma

Reaction 7: Synthesis of amylopectin
Reaction: a 1,4-alpha-D-glucan → amylopectin
Takes place in: plastid stroma
Enzyme or catalyst: Ccrd_011934, isoamylase activity (EC 3.2.1.68)

Participating genes (sub-pathways included) (31): Ccrd_000219, Ccrd_000500, Ccrd_001159, Ccrd_001675, Ccrd_003341, Ccrd_003524, Ccrd_005261, Ccrd_008656, Ccrd_011379, Ccrd_011866, Ccrd_011896, Ccrd_011934, Ccrd_012515, Ccrd_012941, Ccrd_012943, Ccrd_014040, Ccrd_014193, Ccrd_014739, Ccrd_014812, Ccrd_016224, Ccrd_016518, Ccrd_019425, Ccrd_019438, Ccrd_019723, Ccrd_020183, Ccrd_020644, Ccrd_022412, Ccrd_022639, Ccrd_025454, Ccrd_026453, Ccrd_026695